Organism: Rhodomicrobium vannielii ATCC 17100. Proteins placed by automatic annotation (unreviewed entries).

Sub-pathway: precorrin-2 from uroporphyrinogen III
Step 1 of 1: uroporphyrinogen-III C-methyltransferase (EC 2.1.1.107); precorrin-2 dehydrogenase (EC 1.3.1.76); sirohydrochlorin ferrochelatase (EC 4.99.1.4). Genes: cysG (Rvan_0603, E3HZD6), cysG (Rvan_3391, E3I3C6)
  uroporphyrinogen III + 2 S-adenosyl-L-methionine = precorrin-2 + 2 S-adenosyl-L-homocysteine + H(+) [RHEA:32459]
  precorrin-2 + NAD(+) = sirohydrochlorin + NADH + 2 H(+) [RHEA:15613]
  siroheme + 2 H(+) = sirohydrochlorin + Fe(2+) [RHEA:24360]

Sub-pathway: cob(II)yrinate a,c-diamide from precorrin-2 (aerobic route)
Step 9 of 10: hydrogenobyrinic acid a,c-diamide synthase (glutamine-hydrolyzing) (EC 6.3.5.9). Genes: cobB (Rvan_3654, E3I5K8)
  hydrogenobyrinate + 2 L-glutamine + 2 ATP + 2 H2O = hydrogenobyrinate a,c-diamide + 2 L-glutamate + 2 ADP + 2 phosphate + 2 H(+) [RHEA:12544]

Sub-pathway: adenosylcobalamin from cob(II)yrinate a,c-diamide
Step 2 of 7: corrinoid adenosyltransferase (EC 2.5.1.17). Genes: Rvan_3506 (E3I437)
  2 cob(II)yrinate a,c diamide + reduced [electron-transfer flavoprotein] + 2 ATP = 2 adenosylcob(III)yrinate a,c-diamide + 2 triphosphate + oxidized [electron-transfer flavoprotein] + 3 H(+) [RHEA:11528]
  2 cob(II)alamin + reduced [electron-transfer flavoprotein] + 2 ATP = 2 adenosylcob(III)alamin + 2 triphosphate + oxidized [electron-transfer flavoprotein] + 3 H(+) [RHEA:28671]
Step 5 of 7: adenosylcobinamide-phosphate guanylyltransferase (EC 2.7.7.62); adenosylcobinamide kinase (EC 2.7.1.156). Genes: Rvan_1117 (E3I3P1)
  adenosylcob(III)inamide phosphate + GTP + H(+) = adenosylcob(III)inamide-GDP + diphosphate [RHEA:22712]
  adenosylcob(III)inamide + GTP = adenosylcob(III)inamide phosphate + GDP + H(+) [RHEA:15765]
  adenosylcob(III)inamide + ATP = adenosylcob(III)inamide phosphate + ADP + H(+) [RHEA:15769]
Step 7 of 7: adenosylcobinamide-GDP ribazoletransferase (EC 2.7.8.26). Genes: cobS (Rvan_2219, E3I383)
  alpha-ribazole 5'-phosphate + adenosylcob(III)inamide-GDP = adenosylcob(III)alamin 5'-phosphate + GMP + H(+) [RHEA:23560]
  alpha-ribazole + adenosylcob(III)inamide-GDP = adenosylcob(III)alamin + GMP + H(+) [RHEA:16049]

Not placed at a step:
Member: threonine-phosphate decarboxylase (EC 4.1.1.81). Genes: Rvan_3663 (E3I5L7)
  O-phospho-L-threonine + H(+) = (R)-1-aminopropan-2-yl phosphate + CO2 [RHEA:11492]
Other members. Genes: Rvan_3655 (E3I5K9), Rvan_3657 (E3I5L1), Rvan_3658 (E3I5L2), Rvan_3659 (E3I5L3), Rvan_3660 (E3I5L4), Rvan_3661 (E3I5L5), cobD (Rvan_3662, E3I5L6), cobQ (Rvan_2504, E3I654), cobQ (Rvan_1530, E3I7S8)

Pathway: adenosylcobalamin biosynthesis (cofactor biosynthesis) in Rhodomicrobium vannielii ATCC 17100.
